Phospholipid metabolism in Sclerurus mexicanus

Class: Lipid metabolism. Proteins placed by automatic annotation (unreviewed entries).

Member: phosphatidate phosphatase (EC 3.1.3.4); diacylglycerol diphosphate phosphatase (EC 3.6.1.75); 2-lysophosphatidate phosphatase (EC 3.1.3.106). Genes: Plpp1 (SCLMEX_R04307, A0A7K8WF61)
  a 1,2-diacyl-sn-glycero-3-phosphate + H2O = a 1,2-diacyl-sn-glycerol + phosphate [RHEA:27429]
  N-(octanoyl)-sphing-4-enine-1-phosphate + H2O = N-octanoylsphing-4-enine + phosphate [RHEA:62040]
  sphing-4-enine 1-phosphate + H2O = sphing-4-enine + phosphate [RHEA:27518]
  a monoacyl-sn-glycero-3-phosphate + H2O = a monoacylglycerol + phosphate [RHEA:46736]
  1,2-dihexadecanoyl-sn-glycero-3-phosphate + H2O = 1,2-dihexadecanoyl-sn-glycerol + phosphate [RHEA:43236]
  (9Z)-octadecenoyl-sn-glycero-3-phosphate + H2O = (9Z-octadecenoyl)-glycerol + phosphate [RHEA:50884]
  an N-acylsphing-4-enine 1-phosphate + H2O = an N-acylsphing-4-enine + phosphate [RHEA:33743]
  1,2-di-(9Z-octadecenoyl)-sn-glycero-3-phosphate + H2O = 1,2-di-(9Z-octadecenoyl)-sn-glycerol + phosphate [RHEA:43244]
  N-(9Z-octadecenoyl)-ethanolamine phosphate + H2O = N-(9Z-octadecenoyl) ethanolamine + phosphate [RHEA:62160]
  a 1,2-diacyl-sn-glycerol 3-diphosphate + H2O = a 1,2-diacyl-sn-glycero-3-phosphate + phosphate + H(+) [RHEA:27449]
  1-(9Z-octadecenoyl)-sn-glycero-3-phosphate + H2O = 1-(9Z-octadecenoyl)-sn-glycerol + phosphate [RHEA:39835]
  1-hexadecanoyl-2-(9Z-octadecenoyl)-sn-glycero-3-phosphate + H2O = 1-hexadecanoyl-2-(9Z-octadecenoyl)-sn-glycerol + phosphate [RHEA:41255]
  a 1-acyl-sn-glycero-3-phosphate + H2O = a 1-acyl-sn-glycerol + phosphate [RHEA:33155]
Other members. Genes: Plpp5 (SCLMEX_R10473, A0A7K8W960), Lpcat1 (SCLMEX_R01245, A0A7K8WPM8), Plpp4 (SCLMEX_R00340, A0A7K8X0Q7)
